Terpenoid backbone biosynthesis - Streptococcus pasteurianus
KEGG pathway stb00900
Organism: Streptococcus pasteurianus (Prokaryotes > Bacteria > Bacilli > Streptococcus)
The steps and any description are KEGG's general ones. This genome's genes are matched to them by orthology.
Class: Metabolism > Metabolism of terpenoids and polyketides

C10-C20 isoprenoid biosynthesis, bacteria (module M00364, complete in this genome)
1. Dimethylallyl diphosphate + Isopentenyl diphosphate => Geranyl diphosphate. Dimethylallyl diphosphate + Isopentenyl diphosphate <=> Diphosphate + Geranyl diphosphate (R01658, EC 2.5.1.1). Catalysed by geranylgeranyl diphosphate synthase, type II: ispA (SGPB_0498).
2. Geranyl diphosphate + Isopentenyl diphosphate => trans,trans-Farnesyl diphosphate. Geranyl diphosphate + Isopentenyl diphosphate <=> Diphosphate + trans,trans-Farnesyl diphosphate (R02003, EC 2.5.1.10). Catalysed by geranylgeranyl diphosphate synthase, type II: ispA.
3. trans,trans-Farnesyl diphosphate + Isopentenyl diphosphate => Geranylgeranyl diphosphate. trans,trans-Farnesyl diphosphate + Isopentenyl diphosphate <=> Diphosphate + Geranylgeranyl diphosphate (R02061, EC 2.5.1.29). Catalysed by geranylgeranyl diphosphate synthase, type II: ispA.

C5 isoprenoid biosynthesis, mevalonate pathway (module M00095, partly present)
1. Acetyl-CoA <=> Acetoacetyl-CoA. Reaction R00238. No gene is listed for this step.
2. Acetoacetyl-CoA + Acetyl-CoA => (S)-3-Hydroxy-3-methylglutaryl-CoA. (S)-3-Hydroxy-3-methylglutaryl-CoA + CoA <=> Acetyl-CoA + H2O + Acetoacetyl-CoA (R01978, EC 2.3.3.10). Catalysed by hydroxymethylglutaryl-CoA synthase: mvaS (SGPB_1169).
3. (S)-3-Hydroxy-3-methylglutaryl-CoA => (R)-Mevalonate. Reaction R02082. No gene is listed for this step.
4. (R)-Mevalonate => (R)-5-Phosphomevalonate. ATP + (R)-Mevalonate <=> ADP + (R)-5-Phosphomevalonate (R02245, EC 2.7.1.36). Catalysed by mevalonate kinase: mvaK1 (SGPB_1176).
5. (R)-5-Phosphomevalonate => (R)-5-Diphosphomevalonate. ATP + (R)-5-Phosphomevalonate <=> ADP + (R)-5-Diphosphomevalonate (R03245, EC 2.7.4.2). Catalysed by phosphomevalonate kinase: mvaK2 (SGPB_1174).
6. (R)-5-Diphosphomevalonate => Isopentenyl diphosphate. ATP + (R)-5-Diphosphomevalonate <=> ADP + Orthophosphate + Isopentenyl diphosphate + CO2 (R01121, EC 4.1.1.33). Catalysed by diphosphomevalonate decarboxylase: mvaD (SGPB_1175).
7. Isopentenyl diphosphate <=> Dimethylallyl diphosphate (R01123, EC 5.3.3.2). Catalysed by isopentenyl-diphosphate Delta-isomerase: idi (SGPB_1173).

Further reactions
* (S)-3-Hydroxy-3-methylglutaryl-CoA <=> (R)-Mevalonate. (R)-Mevalonate + CoA + 2 NAD+ <=> (S)-3-Hydroxy-3-methylglutaryl-CoA + 2 NADH + 2 H+ (R02081, EC 1.1.1.88). Catalysed by hydroxymethylglutaryl-CoA reductase: mvaA (SGPB_1170).
* D-Glyceraldehyde 3-phosphate + Pyruvate <=> 1-Deoxy-D-xylulose 5-phosphate. Pyruvate + D-Glyceraldehyde 3-phosphate <=> 1-Deoxy-D-xylulose 5-phosphate + CO2 (R05636, EC 2.2.1.7). Catalysed by 1-deoxy-D-xylulose-5-phosphate synthase: dxs (SGPB_1212).
* 4-(Cytidine 5'-diphospho)-2-C-methyl-D-erythritol => 2-Phospho-4-(cytidine 5'-diphospho)-2-C-methyl-D-erythritol. 4-(Cytidine 5'-diphospho)-2-C-methyl-D-erythritol + ATP <=> 2-Phospho-4-(cytidine 5'-diphospho)-2-C-methyl-D-erythritol + ADP (R05634, EC 2.7.1.148). Catalysed by 4-diphosphocytidyl-2-C-methyl-D-erythritol kinase: ispE (SGPB_0077).
* trans,trans-Farnesyl diphosphate => di-trans,poly-cis-Undecaprenyl diphosphate. trans,trans-Farnesyl diphosphate + 8 Isopentenyl diphosphate <=> di-trans,poly-cis-Undecaprenyl diphosphate + 8 Diphosphate (R06447, EC 2.5.1.31). Catalysed by undecaprenyl diphosphate synthase: uppS (SGPB_0191).

Modules complete in this genome
* C10-C20 isoprenoid biosynthesis, bacteria (M00364)
